MapMan bin: RNA processing > RNA modification > acetylation > adaptor protein
Species: Prasinoderma coloniale
Database: MapMan bin assignment (PLAZA 5.0)
Identifier: 16.5.9.2
Parent bin: RNA processing > RNA modification > acetylation

Genes assigned to this bin (1):
- PRCOL_00001563
